Fatty acid biosynthesis in unclassified Phascolarctobacterium (metagenomic species pangenome msp_1844)
Subsystem of Gut microbiome atlas model msp_1844, a genome-scale metabolic model of unclassified Phascolarctobacterium (metagenomic species pangenome msp_1844). It holds 37 reactions.
The model file names no subsystems; reactions are grouped by the subsystem or pathway that their identifiers have in BiGG, VMH, KEGG or MetaCyc, so a group may be only a fragment of its pathway.

reaction | equation | compartment | EC | gene rule | PMID
rxn00533: Acetyl-CoA:carbon-dioxide ligase (ADP-forming) | ATP + Acetyl-CoA + H2CO3 <=> ADP + Phosphate + H+ + Malonyl-CoA | cytosol | 6.4.1.2 | - | -
rxn05465: malonyl-ACP:[acyl-carrier-protein] transferase | Malonyl-CoA + ACP <=> CoA + Malonyl-acyl-carrierprotein- | cytosol | 2.3.1.0, 2.3.1.39, 2.3.1.85, 2.3.1.86 | - | -
rxn05343: Octanoyl-[acyl-carrier protein]:malonyl-[acyl-carrier-protein] | H+ + Octanoyl-ACP + Malonyl-acyl-carrierprotein- => CO2 + 3-oxodecanoyl-acp + ACP | cytosol | 2.3.1.41, 2.3.1.85, 2.3.1.86, 2.3.1.179, 2.3.1.180 | - | -
rxn05338: (3R)-3-Hydroxydecanoyl-[acyl-carrier-protein]:NADP+ oxidoreductase | NADPH + H+ + 3-oxodecanoyl-acp => NADP + (R)-3-Hydroxydecanoyl-[acyl-carrier protein] | cytosol | 1.1.1.100, 2.3.1.85, 2.3.1.86 | - | -
rxn05333: (3R)-3-Hydroxybutanoyl-[acyl-carrier-protein] hydro-lyase | (R)-3-Hydroxydecanoyl-[acyl-carrier protein] <=> H2O + (2E)-Decenoyl-[acp] | cytosol | 2.3.1.85, 2.3.1.86, 4.2.1.58, 4.2.1.60, 4.2.1.61 | - | -
rxn05327: Decanoyl-[acyl-carrier protein]:malonyl-CoA | NADH + H+ + (2E)-Decenoyl-[acp] => NAD + Decanoyl-ACP | cytosol | 1.3.1.9, 2.3.1.86 | - | -
rxn05348: Decanoyl-[acyl-carrier protein]:malonyl-[acyl-carrier-protein] | H+ + Decanoyl-ACP + Malonyl-acyl-carrierprotein- => CO2 + 3-oxododecanoyl-acp + ACP | cytosol | 2.3.1.41, 2.3.1.85, 2.3.1.86, 2.3.1.179, 2.3.1.180 | - | -
rxn05340: (3R)-3-Hydroxydodecanoyl-[acyl-carrier-protein]:NADP+ oxidoreductase | NADPH + H+ + 3-oxododecanoyl-acp => NADP + D-3-Hydroxydodecanoyl-[acp] | cytosol | 1.1.1.100, 2.3.1.85, 2.3.1.86 | - | -
rxn05331: (3R)-3-Hydroxybutanoyl-[acyl-carrier-protein] hydro-lyase | D-3-Hydroxydodecanoyl-[acp] <=> H2O + (2E)-Dodecenoyl-[acp] | cytosol | 2.3.1.85, 2.3.1.86, 4.2.1.58, 4.2.1.60, 4.2.1.61 | - | -
rxn05324: Dodecanoyl-[acyl-carrier protein]:malonyl-CoA | NADH + H+ + (2E)-Dodecenoyl-[acp] => NAD + Dodecanoyl-ACP | cytosol | 1.3.1.9, 2.3.1.86 | - | -
rxn05345: dodecanoyl-[acyl-carrier-protein]:malonyl-[acyl-carrier-protein] | H+ + Dodecanoyl-ACP + Malonyl-acyl-carrierprotein- => CO2 + 3-oxotetradecanoyl-acp + ACP | cytosol | 2.3.1.41, 2.3.1.85, 2.3.1.86, 2.3.1.179, 2.3.1.180 | - | -
rxn05342: (3R)-3-Hydroxytetradecanoyl-[acyl-carrier-protein]:NADP+ | NADPH + H+ + 3-oxotetradecanoyl-acp => NADP + HMA | cytosol | 1.1.1.100, 2.3.1.85, 2.3.1.86 | - | -
rxn05335: (3R)-3-Hydroxypalmitoyl-[acyl-carrier-protein] hydro-lyase | HMA <=> H2O + (2E)-Tetradecenoyl-[acp] | cytosol | 2.3.1.85, 2.3.1.86, 4.2.1.61 | - | -
rxn05323: Tetradecanoyl-[acyl-carrier protein]:malonyl-CoA | NADH + H+ + (2E)-Tetradecenoyl-[acp] => NAD + Myristoyl-ACP | cytosol | 1.3.1.9, 2.3.1.86 | - | -
rxn05344: Tetradecanoyl-[acyl-carrier protein]:malonyl-[acyl-carrier-protein] | H+ + Myristoyl-ACP + Malonyl-acyl-carrierprotein- => CO2 + 3-oxohexadecanoyl-acp + ACP | cytosol | 2.3.1.41, 2.3.1.85, 2.3.1.86, 2.3.1.179, 2.3.1.180 | - | -
rxn05336: (3R)-3-Hydroxypalmitoyl-[acyl-carrier-protein]:NADP+ oxidoreductase | NADPH + H+ + 3-oxohexadecanoyl-acp => NADP + R-3-hydroxypalmitoyl-acyl-carrierprotein- | cytosol | 1.1.1.100, 2.3.1.85, 2.3.1.86 | - | -
rxn05332: (3R)-3-Hydroxypalmitoyl-[acyl-carrier-protein] hydro-lyase | R-3-hydroxypalmitoyl-acyl-carrierprotein- <=> H2O + (2E)-Hexadecenoyl-[acp] | cytosol | 2.3.1.85, 2.3.1.86, 4.2.1.61 | - | -
rxn05328: Hexadecanoyl-[acyl-carrier protein]:malonyl-CoA | NADH + H+ + (2E)-Hexadecenoyl-[acp] => NAD + hexadecanoyl-acp | cytosol | 1.3.1.9, 2.3.1.86 | - | -
rxn06556: Dodecanoyl-[acyl-carrier-protein] hydrolase | H2O + Dodecanoyl-ACP => H+ + ddca + ACP | cytosol | 3.1.2.21, 3.1.2.14 | - | -
rxn08433: fatty-acyl-ACP hydrolase | H2O + Decanoyl-ACP => H+ + Decanoate + ACP | cytosol | 3.1.2.14, 3.1.2.- | - | -
rxn05346: butyryl-[acyl-carrier protein]:malonyl-[acyl-carrier-protein] | H+ + Butyryl-ACP + Malonyl-acyl-carrierprotein- => CO2 + 3-Oxohexanoyl-[acp] + ACP | cytosol | 2.3.1.41, 2.3.1.85, 2.3.1.86, 2.3.1.179, 2.3.1.180 | - | -
rxn05337: (3R)-3-Hydroxyhexanoyl-[acyl-carrier-protein]:NADP+ oxidoreductase | NADPH + H+ + 3-Oxohexanoyl-[acp] => NADP + D-3-Hydroxyhexanoyl-[acp] | cytosol | 1.1.1.100, 2.3.1.85, 2.3.1.86 | - | -
rxn05330: (3R)-3-Hydroxybutanoyl-[acyl-carrier-protein] hydro-lyase | D-3-Hydroxyhexanoyl-[acp] <=> H2O + (2E)-Hexenoyl-[acp] | cytosol | 2.3.1.85, 2.3.1.86, 4.2.1.58 | - | -
rxn05326: Hexanoyl-[acyl-carrier protein]:malonyl-CoA | NADH + H+ + (2E)-Hexenoyl-[acp] => NAD + Hexanoyl-ACP | cytosol | 1.3.1.9, 2.3.1.86 | - | -
rxn05350: hexanoyl-[acyl-carrier protein]:malonyl-[acyl-carrier-protein] | H+ + Hexanoyl-ACP + Malonyl-acyl-carrierprotein- => CO2 + 3-oxooctanoyl-acp + ACP | cytosol | 2.3.1.41, 2.3.1.85, 2.3.1.86, 2.3.1.179, 2.3.1.180 | - | -
rxn05341: (3R)-3-Hydroxyoctanoyl-[acyl-carrier-protein]:NADP+ oxidoreductase | NADPH + H+ + 3-oxooctanoyl-acp => NADP + (R)-3-Hydroxyoctanoyl-[acyl-carrier protein] | cytosol | 1.1.1.100, 2.3.1.85, 2.3.1.86 | - | -
rxn05334: (3R)-3-Hydroxybutanoyl-[acyl-carrier-protein] hydro-lyase | (R)-3-Hydroxyoctanoyl-[acyl-carrier protein] <=> H2O + (2E)-Octenoyl-[acp] | cytosol | 2.3.1.85, 2.3.1.86, 4.2.1.58, 4.2.1.59, 4.2.1.61 | - | -
rxn05325: Octanoyl-[acyl-carrier protein]:malonyl-CoA | NADH + H+ + (2E)-Octenoyl-[acp] => NAD + Octanoyl-ACP | cytosol | 1.3.1.9, 2.3.1.86 | - | -
rxn08438: fatty-acyl-ACP hydrolase | H2O + Octanoyl-ACP => H+ + octanoate + ACP | cytosol | 3.1.2.14, 3.1.2.- | - | -
rxn05347: Acyl-[acyl-carrier-protein]:malonyl-[acyl-carrier-protein] | H+ + Malonyl-acyl-carrierprotein- + Acetyl-ACP => CO2 + Acetoacetyl-ACP + ACP | cytosol | 2.3.1.41, 2.3.1.85, 2.3.1.86, 2.3.1.179, 2.3.1.180 | - | -
rxn05339: (3R)-3-Hydroxybutanoyl-[acyl-carrier protein]:NADP+ oxidoreductase | NADP + (R)-3-Hydroxybutanoyl-[acyl-carrier protein] <=> NADPH + H+ + Acetoacetyl-ACP | cytosol | 1.1.1.100, 2.3.1.85, 2.3.1.86 | - | -
rxn00947: Palmitate:CoA ligase (AMP-forming) | ATP + CoA + H+ + Palmitate => PPi + AMP + Palmitoyl-CoA | cytosol | 6.2.1.3 | - | -
rxn05329: (3R)-3-Hydroxybutanoyl-[acyl-carrier-protein] hydro-lyase | (R)-3-Hydroxybutanoyl-[acyl-carrier protein] <=> H2O + But-2-enoyl-[acyl-carrier protein] | cytosol | 4.2.1.58 | - | -
rxn05322: Butyryl-[acyl-carrier protein]:malonyl-CoA | NADH + H+ + But-2-enoyl-[acyl-carrier protein] => NAD + Butyryl-ACP | cytosol | 1.3.1.9, 2.3.1.86 | - | -
rxn07577: 3oxoacyl-acp reductase (c18:0) | NADPH + H+ + 3-Oxostearoyl-[acp] => NADP + 3-Hydroxystearoyl-[acp] | cytosol | 1.1.1.100 | - | -
rxn07578: 3hydroxyacyl-acp dehydratase (c18:0) | H2O + (2E)-Octadecenoyl-[acp] => 3-Hydroxystearoyl-[acp] | cytosol | 4.2.1.- | - | -
rxn07579 | NADH + H+ + (2E)-Octadecenoyl-[acp] => NAD + Stearoyl-[acyl-carrier protein] | cytosol | 1.3.1.- | - | -